L-arginine biosynthesis I (via L-ornithine)

Organism: Hordeum vulgare subsp. vulgare
Source: BarleyCyc enzyme list, placed on PMN pathways by enzyme name (computationally predicted pathway/genome database)

Identifier: ARGSYN-PWY
Pathway class: L-arginine Biosynthesis
Sub-pathways: L-ornithine biosynthesis I
Linked pathways: L-glutamate -> L-glutamate Biosynthesis; L-aspartate -> L-aspartate biosynthesis
Evidence in the reference record: computational

Summary (from the reference record of this pathway):
In bacteria, fungi and plants, arginine is synthesized from ornithine. Ornithine can be formed either from the liner pathway (depicted here), or from the cyclic pathway (arginine biosynthesis II (acetyl cycle)). In the linear pathway, acetylornithine deacetylase (NAOD) is required for releasing ornithine from acetylornithine. NAOD activity has not been reported in plants. In the cyclic pathway, acetylornithine:N-acetylglutamate actyltransferase is required for releasing ornithine from acetylornithine. Arabidopsis homologs have been identified for catalyzing each of the steps in arginine biosynthesis. Yet, none has been demonstrated with enzyme activity experimentally.

Reaction steps:
1. 2 ATP + L-glutamine + hydrogen carbonate + H2O => L-glutamate + carbamoyl phosphate + 2 ADP + phosphate + 2 H+ (EC 6.3.5.5; CARBPSYN-RXN)
   enzyme: carbamoyl phosphate synthetase, encoded by HORVU.MOREX.r3.5HG0466780, HORVU.MOREX.r3.3HG0266920
[L-ornithine biosynthesis I]
2. acetyl-CoA + L-glutamate => N-acetyl-L-glutamate + coenzyme A + H+ (EC 2.3.1.1; N-ACETYLTRANSFER-RXN)
   enzyme: N-acetylglutamate synthase, encoded by HORVU.MOREX.r3.2HG0130450, HORVU.MOREX.r3.5HG0518130, HORVU.MOREX.r3.7HG0678210, HORVU.MOREX.r3.4HG0387070
3. N-acetyl-L-glutamate + ATP => N-acetylglutamyl-phosphate + ADP (EC 2.7.2.8; ACETYLGLUTKIN-RXN)
   enzyme: acetylglutamate kinase, encoded by HORVU.MOREX.r3.6HG0600870, HORVU.MOREX.r3.2HG0189740
4. H+ + N-acetylglutamyl-phosphate + NADPH => N-acetyl-L-glutamate 5-semialdehyde + NADP+ + phosphate (EC 1.2.1.38; N-ACETYLGLUTPREDUCT-RXN)
   enzyme: N-acetylglutamylphosphate reductase, encoded by HORVU.MOREX.r3.4HG0343050
5. L-glutamate + N-acetyl-L-glutamate 5-semialdehyde <=> N-acetyl-L-ornithine + 2-oxoglutarate (EC 2.6.1.11; ACETYLORNTRANSAM-RXN)
   enzyme: N-acetylornithine aminotransferase, encoded by HORVU.MOREX.r3.1HG0016200
6. N-acetyl-L-ornithine + H2O => L-ornithine + acetate (EC 3.5.1.16; ACETYLORNDEACET-RXN)
   enzyme: acetylornithine deacetylase, encoded by HORVU.MOREX.r3.6HG0605330
7. L-ornithine + carbamoyl phosphate <=> H+ + L-citrulline + phosphate (EC 2.1.3.3; ORNCARBAMTRANSFER-RXN)
   enzyme: ornithine carbamoyltransferase, encoded by HORVU.MOREX.r3.6HG0607460
   follows step 1
8. L-aspartate + L-citrulline + ATP => H+ + L-arginino-succinate + diphosphate + AMP (EC 6.3.4.5; ARGSUCCINSYN-RXN)
   enzyme: argininosuccinate synthase, encoded by HORVU.MOREX.r3.1HG0064320
9. L-arginino-succinate => L-arginine + fumarate (EC 4.3.2.1; ARGSUCCINLYA-RXN)
   enzyme: argininosuccinate lyase, encoded by HORVU.MOREX.r3.5HG0495980, HORVU.MOREX.r3.4HG0382620

Genes (15): HORVU.MOREX.r3.5HG0466780, HORVU.MOREX.r3.3HG0266920, HORVU.MOREX.r3.2HG0130450, HORVU.MOREX.r3.5HG0518130, HORVU.MOREX.r3.7HG0678210, HORVU.MOREX.r3.4HG0387070, HORVU.MOREX.r3.6HG0600870, HORVU.MOREX.r3.2HG0189740, HORVU.MOREX.r3.4HG0343050, HORVU.MOREX.r3.1HG0016200, HORVU.MOREX.r3.6HG0605330, HORVU.MOREX.r3.6HG0607460, HORVU.MOREX.r3.1HG0064320, HORVU.MOREX.r3.5HG0495980, HORVU.MOREX.r3.4HG0382620
